Organism: Arabidopsis thaliana
Source: MapMan bin assignment (PLAZA 5.0)

Genes assigned to this bin (3):
- AT3G51190 (Ribosomal protein L2 family)
- AT4G36130 (Ribosomal protein L2 family)
- EMB2296 (Ribosomal protein L2 family)

MapMan bin: Protein biosynthesis > ribosome biogenesis > large ribosomal subunit (LSU) > LSU proteome > component RPL8
Identifier: 17.1.2.1.7
Parent bin: Protein biosynthesis > ribosome biogenesis > large ribosomal subunit (LSU) > LSU proteome
